A KEGG organism pathway
Organism: Streptomyces alboflavus (Prokaryotes > Bacteria > Actinomycetota > Streptomyces)
Derived from the reference map by orthology, which does not show that the pathway is active here.

Reaction sequence 1 (genes listed for only part of it):
1) L-Lysine => Cadaverine. L-Lysine <=> Cadaverine + CO2 (R00462, EC 4.1.1.18). Catalysed by lysine decarboxylase: ddc (SMD44_03080).
2) Cadaverine => N-Hydroxycadaverine. Cadaverine + FADH2 + Oxygen <=> N-Hydroxycadaverine + FAD + H2O (R13598, EC 1.14.13.-). Catalysed by putrescine/cadaverine/1,3-diaminopropane N-hydroxylase: iucD (SMD44_02199), iucD (SMD44_03081).
3) N-Hydroxycadaverine => N1-Hydroxy-N1-succinylcadaverine. N-Hydroxycadaverine + Succinyl-CoA <=> N1-Hydroxy-N1-succinylcadaverine + CoA (R13599, EC 2.3.1.-). Catalysed by hydroxycadaverine acyltransferase: SMD44_03082.
4) N1-Hydroxy-N1-succinylcadaverine => Desferrioxamine G1. 3 N1-Hydroxy-N1-succinylcadaverine + ATP <=> Desferrioxamine G1 + Diphosphate + AMP + H2O (R13601, EC 6.3.2.-). Catalysed by desferrioxamine E synthetase: SMD44_03083.
5) Desferrioxamine G1 => Desferrioxamine E. Desferrioxamine G1 + ATP <=> Desferrioxamine E + Diphosphate + AMP (R13602, EC 2.3.1.-). Catalysed by desferrioxamine E synthetase: SMD44_03083.
6) From the product of step 2: N-Hydroxycadaverine => N-Hydroxy-N-acetylcadaverine. N-Hydroxycadaverine + Acetyl-CoA <=> N-Hydroxy-N-acetylcadaverine + CoA (R13600). Catalysed by hydroxycadaverine acyltransferase: SMD44_03082.
7) N-Hydroxy-N-acetylcadaverine + N1-Hydroxy-N1-succinylcadaverine => Deferoxamine. Reaction R13603. No gene is listed for this step.

Further reactions:
Links L-Aspartate 4-semialdehyde and L-2,4-Diaminobutanoate. L-Glutamate + L-Aspartate 4-semialdehyde <=> 2-Oxoglutarate + L-2,4-Diaminobutanoate (R06977, EC 2.6.1.76). Catalysed by diaminobutyrate-2-oxoglutarate transaminase: SMD44_02014, SMD44_06427.
Links L-2,4-Diaminobutanoate and 1,3-Diaminopropane. L-2,4-Diaminobutanoate <=> 1,3-Diaminopropane + CO2 (R07650, EC 4.1.1.86). Catalysed by L-2,4-diaminobutyrate decarboxylase: ddc, ddc (SMD44_02200).

This pathway is Biosynthesis of various siderophores - Streptomyces alboflavus.
KEGG pathway salf00975
Class: Metabolism > Biosynthesis of other secondary metabolites

Modules complete in this genome:
Deferoxamine biosynthesis, lysine => deferoxamine E/B (M01053)
